MapMan bin: Protein homeostasis > proteolysis > serine-type peptidase activities > chloroplast Clp-type protease complex > adaptor component ClpS
Species: Beta vulgaris subsp. vulgaris
Database: MapMan bin assignment (MapMan store resource 534)
Identifier: 19.4.2.9.6
Parent bin: Protein homeostasis > proteolysis > serine-type peptidase activities > chloroplast Clp-type protease complex

Genes assigned to this bin (1):
- bv6_155780_goca
